MapMan bin: Secondary metabolism > terpenoids > mevalonate pathway > acetyl-CoA C-acyltransferase
Species: Dioscorea dumetorum
Database: MapMan bin assignment (PLAZA 5.0)
Identifier: 9.1.1.1
Parent bin: Secondary metabolism > terpenoids > mevalonate pathway

Genes assigned to this bin (3):
- DDU360G0022
- DDU049G0500
- DDU775G0297
